L-histidine biosynthesis in Thermanaerovibrio acidaminovorans DSM 6589

Class: Amino-acid biosynthesis. Proteins placed by automatic annotation (unreviewed entries).

Sub-pathway: L-histidine from 5-phospho-alpha-D-ribose 1-diphosphate
Step 1 of 9: ATP phosphoribosyltransferase (EC 2.4.2.17). Genes: Taci_0227 (D1B863)
  1-(5-phospho-beta-D-ribosyl)-ATP + diphosphate = 5-phospho-alpha-D-ribose 1-diphosphate + ATP [RHEA:18473]
Step 3 of 9: phosphoribosyl-AMP cyclohydrolase (EC 3.5.4.19); phosphoribosyl-ATP diphosphatase (EC 3.6.1.31). Genes: hisI (Taci_0222, D1B858)
  1-(5-phospho-beta-D-ribosyl)-5'-AMP + H2O = 1-(5-phospho-beta-D-ribosyl)-5-[(5-phospho-beta-D-ribosylamino)methylideneamino]imidazole-4-carboxamide [RHEA:20049]
  1-(5-phospho-beta-D-ribosyl)-ATP + H2O = 1-(5-phospho-beta-D-ribosyl)-5'-AMP + diphosphate + H(+) [RHEA:22828]
Step 4 of 9: 1-(5-phosphoribosyl)-5-[(5-phosphoribosylamino)methylideneamino]imidazole-4-carboxamide isomerase (EC 5.3.1.16). Genes: hisA (Taci_0224, D1B860)
  1-(5-phospho-beta-D-ribosyl)-5-[(5-phospho-beta-D-ribosylamino)methylideneamino]imidazole-4-carboxamide = 5-[(5-phospho-1-deoxy-D-ribulos-1-ylimino)methylamino]-1-(5-phospho-beta-D-ribosyl)imidazole-4-carboxamide [RHEA:15469]
Step 5 of 9: imidazole glycerol-phosphate synthase (EC 4.3.2.10). Genes: hisF (Taci_0223, D1B859), Taci_0675 (D1B9F8)
  5-[(5-phospho-1-deoxy-D-ribulos-1-ylimino)methylamino]-1-(5-phospho-beta-D-ribosyl)imidazole-4-carboxamide + L-glutamine = D-erythro-1-(imidazol-4-yl)glycerol 3-phosphate + 5-amino-1-(5-phospho-beta-D-ribosyl)imidazole-4-carboxamide + L-glutamate + H(+) [RHEA:24793]
Step 5 of 9: imidazole glycerol-phosphate synthase (EC 4.3.2.10); glutaminase (EC 3.5.1.2). Genes: Taci_0225 (D1B861), hisH (Taci_0674, D1B9F7)
  5-[(5-phospho-1-deoxy-D-ribulos-1-ylimino)methylamino]-1-(5-phospho-beta-D-ribosyl)imidazole-4-carboxamide + L-glutamine = D-erythro-1-(imidazol-4-yl)glycerol 3-phosphate + 5-amino-1-(5-phospho-beta-D-ribosyl)imidazole-4-carboxamide + L-glutamate + H(+) [RHEA:24793]
  L-glutamine + H2O = L-glutamate + NH4(+) [RHEA:15889]
Step 6 of 9: imidazoleglycerol-phosphate dehydratase (EC 4.2.1.19). Genes: hisB (Taci_0226, D1B862)
  D-erythro-1-(imidazol-4-yl)glycerol 3-phosphate = 3-(imidazol-4-yl)-2-oxopropyl phosphate + H2O [RHEA:11040]
Step 7 of 9: histidinol-phosphate transaminase (EC 2.6.1.9). Genes: hisC (Taci_0230, D1B866), hisC (Taci_0938, D1BA67)
  L-histidinol phosphate + 2-oxoglutarate = 3-(imidazol-4-yl)-2-oxopropyl phosphate + L-glutamate [RHEA:23744]
